# Biosynthesis of enediyne antibiotics - Actinacidiphila glaucinigra
KEGG pathway agla01059
Organism: Actinacidiphila glaucinigra (Prokaryotes > Bacteria > Actinomycetota > Actinacidiphila)
Genes are placed on KEGG's reference pathway by orthology. The organism may not use every step.
Class: Metabolism > Metabolism of terpenoids and polyketides

Reactions
3,4-Dihydro-7-hydroxy-2-methylene-3-oxo-2H-1,4-benzoxazine-5-carboxylate <=> 3,4-Dihydro-7-methoxy-2-methylene-3-oxo-2H-1,4-benzoxazine-5-carboxylic acid (R11364, EC 2.1.1.-). Catalysed by O-methyltransferase: OIE69_33905.
2-Hydroxy-5-methyl-1-naphthoate => 2,7-Dihydroxy-5-methyl-1-naphthoate. 2-Hydroxy-5-methyl-1-naphthoate + 2 Reduced ferredoxin + 2 H+ + Oxygen <=> 2,7-Dihydroxy-5-methyl-1-naphthoate + 2 Oxidized ferredoxin + H2O (R10796, EC 1.14.15.31). Catalysed by 2-hydroxy-5-methyl-1-naphthoate 7-hydroxylase: OIE69_04385, OIE69_38895, OIE69_44185.
NDP-2-amino-4-oxo-2,6-dideoxy-D-galactose <=> NDP-2-amino-2,6-dideoxy-D-galactose (R11433). Catalysed by NDP-hexose 4-ketoreductase: OIE69_15750.

Other genes on the map
OIE69_05240: DUF5987 family protein [K21165]
OIE69_05235: GMC family oxidoreductase [K21166]
